Organism: Canibacter oris. Proteins placed by automatic annotation (unreviewed entries).

Member: pyridoxal 5'-phosphate synthase (glutamine hydrolyzing) (EC 4.3.3.6). Genes: pdxS (F5897_001519, A0A840DRP1)
  aldehydo-D-ribose 5-phosphate + D-glyceraldehyde 3-phosphate + L-glutamine = pyridoxal 5'-phosphate + L-glutamate + phosphate + 3 H2O + H(+) [RHEA:31507]

Pathway: pyridoxal 5'-phosphate biosynthesis (cofactor biosynthesis) in Canibacter oris.
